Organism: Ananas comosus
Source: MapMan bin assignment (PLAZA 5.0)

Genes assigned to this bin (1):
- LOC109728951 (tubulin-folding cofactor A)

MapMan bin: Cytoskeleton organisation > actin and tubulin folding > post-CCT Tubulin folding pathway > TFC tubulin folding cofactors > cofactor (TFC-A)
Identifier: 20.3.3.1.1
Parent bin: Cytoskeleton organisation > actin and tubulin folding > post-CCT Tubulin folding pathway > TFC tubulin folding cofactors
